One subsystem of Chlorella Ohadii GEM (fayazsoleymani/c_ohadii_GEM), a genome-scale metabolic model of Chlorella ohadii: 5 reactions and 2 genes.
The model file names no subsystems; reactions are grouped by the subsystem or pathway that their identifiers have in BiGG, VMH, KEGG or MetaCyc, so a group may be only a fragment of its pathway.

- Acceptor + 15-cis-phytoene => all-trans phytofluene + Donor-H2 in the cytoplasm. all-trans-phytoene desaturase;15-cis-phytoene desaturase, encoded by KAI7846472.1.
- Acceptor + all-trans phytofluene => all-trans-zeta-carotene + Donor-H2 in the cytoplasm. all-trans phytofluene desaturase, encoded by KAI7846472.1.
- Acceptor + all-trans-zeta-carotene => Donor-H2 + all-trans neurosporene in the cytoplasm. all-trans-zeta-carotene desaturase, encoded by KAI7846472.1.
- 2 geranylgeranyl diphosphate [mitochondrion] + 0.000588948 prot_KAI7845326.1 [0] => prephytoene diphosphate [mitochondrion] + diphosphate [mitochondrion]. Geranylgeranyl-diphosphate:geranylgeranyl-diphosphate, encoded by KAI7840748.1.
- prephytoene diphosphate [mitochondrion] + 0.000445331 prot_KAI7846431.1 [0] => diphosphate [mitochondrion] + 15-cis-phytoene [mitochondrion]. prephytoene diphosphate:geranylgeranyl-diphosphate, encoded by KAI7840748.1.

Genes: KAI7846472.1, KAI7840748.1

Subsystem: neurosporene biosynthesis